Organism: Paracidovorax avenae ATCC 19860. Proteins placed by automatic annotation (unreviewed entries).

Sub-pathway: 7,8-diaminononanoate from 8-amino-7-oxononanoate (SAM route)
Step 1 of 1: adenosylmethionine--8-amino-7-oxononanoate transaminase (EC 2.6.1.62). Genes: bioA (Acav_3749, F0Q0X3)
  (8S)-8-amino-7-oxononanoate + S-adenosyl-L-methionine = S-adenosyl-4-methylsulfanyl-2-oxobutanoate + (7R,8S)-7,8-diammoniononanoate [RHEA:16861]

Sub-pathway: biotin from 7,8-diaminononanoate
Step 1 of 2: dethiobiotin synthase (EC 6.3.3.3). Genes: bioD (Acav_3750, F0Q0X4)
  (7R,8S)-7,8-diammoniononanoate + CO2 + ATP = (4R,5S)-dethiobiotin + ADP + phosphate + 3 H(+) [RHEA:15805]
Step 2 of 2: biotin synthase (EC 2.8.1.6). Genes: bioB (Acav_2694, F0Q2F5)
  (4R,5S)-dethiobiotin + (sulfur carrier)-SH + 2 reduced [2Fe-2S]-[ferredoxin] + 2 S-adenosyl-L-methionine = (sulfur carrier)-H + biotin + 2 5'-deoxyadenosine + 2 L-methionine + 2 oxidized [2Fe-2S]-[ferredoxin] [RHEA:22060]

Not placed at a step:
Member: 8-amino-7-oxononanoate synthase (EC 2.3.1.47). Genes: bioF (Acav_3751, F0Q0X5)
  6-carboxyhexanoyl-[ACP] + L-alanine + H(+) = (8S)-8-amino-7-oxononanoate + holo-[ACP] + CO2 [RHEA:42288]

Pathway: biotin biosynthesis (cofactor biosynthesis) in Paracidovorax avenae ATCC 19860.
